A KEGG organism pathway
Organism: Stenotrophomonas geniculata (Prokaryotes > Bacteria > other Gammaproteobacteria > Stenotrophomonas)
Projected from a reference pathway through KEGG orthologs, so not all of it need apply to this organism.

Genes:
* RKE57_17875: family 20 glycosylhydrolase [K12373; EC 3.2.1.52]
* RKE57_09465: glycoside hydrolase family 2 protein [K01192; EC 3.2.1.25]
* RKE57_09400: N(4)-(beta-N-acetylglucosaminyl)-L-asparaginase [K01444; EC 3.5.1.26]

Name of this pathway: Other glycan degradation - Stenotrophomonas geniculata
KEGG pathway sgen00511
Class: Metabolism > Glycan biosynthesis and metabolism
